# Epor
Organism: Rattus norvegicus
Protein name: Erythropoietin receptor

Ligands in cell-cell communication lists:
- Epo (Erythropoietin): listed by ConnectomeDB2025; inferred from the human pair; PMID 10318834, 11124255, 9442088, 9808045